TRNA-queuosine biosynthesis in Nesterenkonia alkaliphila

Class: tRNA modification. Proteins placed by automatic annotation (unreviewed entries).

Member: tRNA-guanosine(34) preQ1 transglycosylase (EC 2.4.2.29). Genes: tgt (GNZ21_02305, A0A7K1UFQ3)
  7-aminomethyl-7-carbaguanine + guanosine(34) in tRNA = 7-aminomethyl-7-carbaguanosine(34) in tRNA + guanine [RHEA:24104]
